Integrated stress response (ISR) signaling pathway - Rossellomorea aquimaris
KEGG pathway raz04156
Organism: Rossellomorea aquimaris (Prokaryotes > Bacteria > Bacilli > Rossellomorea)
Genes are placed on KEGG's reference pathway by orthology. The organism may not use every step.
Class: Cellular Processes > Cell growth and death

Genes
  U9J35_00405: tRNA-Met [K14230]
  U9J35_01460: tRNA-Met [K14230]
  U9J35_06865: tRNA-Met [K14230]
  U9J35_18365: tRNA-Met [K14230]
  U9J35_18375: tRNA-Ile [K14230]
  U9J35_18380: tRNA-Met [K14230]
  U9J35_20560: tRNA-Met [K14230]
  U9J35_20570: tRNA-Ile [K14230]
  U9J35_20575: tRNA-Met [K14230]
  dnaK (U9J35_15580): molecular chaperone DnaK [K04043]
  groL (U9J35_01525): chaperonin GroEL [K04077; EC 5.6.1.7]
